MapMan bin: Solute transport > primary active transport > V-type ATPase complex > peripheral V1 subcomplex > subunit D
Species: Oropetium thomaeum
Database: MapMan bin assignment (PLAZA 5.0)
Identifier: 24.1.1.2.4
Parent bin: Solute transport > primary active transport > V-type ATPase complex > peripheral V1 subcomplex

Genes assigned to this bin (2):
- Ot_Chr6_g01846
- Ot_Chr9_g23214
